Organism: Methanocella paludicola SANAE. Proteins placed by automatic annotation (unreviewed entries).

Sub-pathway: L-tryptophan from chorismate
Step 1 of 5: anthranilate synthase (EC 4.1.3.27). Genes: trpE (MCP_2912, D1Z2R2)
  chorismate + L-glutamine = anthranilate + pyruvate + L-glutamate + H(+) [RHEA:21732]
Step 2 of 5: anthranilate phosphoribosyltransferase (EC 2.4.2.18). Genes: trpD (MCP_2910, D1Z2R0)
  N-(5-phospho-beta-D-ribosyl)anthranilate + diphosphate = 5-phospho-alpha-D-ribose 1-diphosphate + anthranilate [RHEA:11768]
Step 3 of 5: phosphoribosylanthranilate isomerase (EC 5.3.1.24). Genes: trpF (MCP_2909, D1Z2Q9)
  N-(5-phospho-beta-D-ribosyl)anthranilate = 1-(2-carboxyphenylamino)-1-deoxy-D-ribulose 5-phosphate [RHEA:21540]
Step 4 of 5: indole-3-glycerol-phosphate synthase (EC 4.1.1.48). Genes: trpC (MCP_2913, D1Z2R3)
  1-(2-carboxyphenylamino)-1-deoxy-D-ribulose 5-phosphate + H(+) = (1S,2R)-1-C-(indol-3-yl)glycerol 3-phosphate + CO2 + H2O [RHEA:23476]
Step 5 of 5: tryptophan synthase (EC 4.2.1.20). Genes: trpB (MCP_1975, D1Z025), trpA (MCP_2907, D1Z2Q7), trpB (MCP_2908, D1Z2Q8)
  (1S,2R)-1-C-(indol-3-yl)glycerol 3-phosphate + L-serine = D-glyceraldehyde 3-phosphate + L-tryptophan + H2O [RHEA:10532]

Pathway: L-tryptophan biosynthesis (amino-acid biosynthesis) in Methanocella paludicola SANAE.
